Lipoic acid metabolism - Prunus dulcis (almond)
KEGG pathway pdul00785
Organism: Prunus dulcis (almond) (Eukaryotes > Plants > Eudicots > Rose family)
Genes are placed on KEGG's reference pathway by orthology. The organism may not use every step.
Only part of this genome's gene assignments is listed here.
Class: Metabolism > Metabolism of cofactors and vitamins

Pyruvate oxidation, pyruvate => acetyl-CoA (module M00307, complete in this genome):
1. Pyruvate + Thiamin diphosphate => 2-(alpha-Hydroxyethyl)thiamine diphosphate. Pyruvate + Thiamin diphosphate <=> 2-(alpha-Hydroxyethyl)thiamine diphosphate + CO2 (R00014, EC 1.2.4.1). Catalysed by pyruvate dehydrogenase E1 component subunit alpha: 117618804, 117631419; pyruvate dehydrogenase E1 component subunit beta: 117613996, 117625925.
2. 2-(alpha-Hydroxyethyl)thiamine diphosphate + Enzyme N6-(lipoyl)lysine <=> [Dihydrolipoyllysine-residue acetyltransferase] S-acetyldihydrolipoyllysine + Thiamin diphosphate (R03270, EC 1.2.4.1). Catalysed by pyruvate dehydrogenase E1 component subunit alpha: 117618804, 117631419; pyruvate dehydrogenase E1 component subunit beta: 117613996, 117625925.
3. [Dihydrolipoyllysine-residue acetyltransferase] S-acetyldihydrolipoyllysine => Acetyl-CoA + Enzyme N6-(dihydrolipoyl)lysine. Acetyl-CoA + Enzyme N6-(dihydrolipoyl)lysine <=> CoA + [Dihydrolipoyllysine-residue acetyltransferase] S-acetyldihydrolipoyllysine (R02569, EC 2.3.1.12). Catalysed by pyruvate dehydrogenase E2 component (dihydrolipoyllysine-residue acetyltransferase): 117616270, 117617576, 117622213, 117636470.
- Alternative to steps 1-3: Pyruvate => Acetyl-CoA. Pyruvate + CoA + NAD+ <=> Acetyl-CoA + CO2 + NADH + H+ (R00209, EC 1.2.1.104). Catalysed by pyruvate dehydrogenase E1 component subunit alpha: 117618804, 117631419; pyruvate dehydrogenase E1 component subunit beta: 117613996, 117625925; dihydrolipoyl dehydrogenase: 117616079, 117630502; pyruvate dehydrogenase E2 component (dihydrolipoyllysine-residue acetyltransferase): 117616270, 117617576, 117622213, 117636470.
4. Enzyme N6-(dihydrolipoyl)lysine <=> Enzyme N6-(lipoyl)lysine. Enzyme N6-(dihydrolipoyl)lysine + NAD+ <=> Enzyme N6-(lipoyl)lysine + NADH + H+ (R07618, EC 1.8.1.4). Catalysed by dihydrolipoyl dehydrogenase: 117616079, 117630502.

Lipoic acid biosynthesis, plants and bacteria, octanoyl-ACP => dihydrolipoyl-E2/H (module M00881, complete in this genome):
1. Octanoyl-[acp] => [Lipoyl-carrier protein E2]-N6-octanoyl-L-lysine. Octanoyl-[acp] + Lipoyl-carrier protein E2 <=> [Lipoyl-carrier protein E2]-N6-octanoyl-L-lysine + Acyl-carrier protein (R12427, EC 2.3.1.181). Catalysed by lipoyl(octanoyl) transferase: 117627286.
2. [Lipoyl-carrier protein E2]-N6-octanoyl-L-lysine => Enzyme N6-(dihydrolipoyl)lysine. [Lipoyl-carrier protein E2]-N6-octanoyl-L-lysine + [Fe-S] cluster scaffold protein carrying a [4Fe-4S]2+ cluster + 2 S-Adenosyl-L-methionine + 2 Reduced [2Fe-2S] ferredoxin + 8 H+ <=> Enzyme N6-(dihydrolipoyl)lysine + [Fe-S] cluster scaffold protein + 2 Hydrogen sulfide + 4 Fe2+ + 2 L-Methionine + 2 5'-Deoxyadenosine + 2 Oxidized [2Fe-2S] ferredoxin (R12423, EC 2.8.1.8). Catalysed by lipoyl synthase: 117615618, 117622947.
3. From the substrate of step 1: Octanoyl-[acp] => [Glycine cleavage system H]-N6-octanoyl-L-lysine. Octanoyl-[acp] + Glycine cleavage system H <=> [Glycine cleavage system H]-N6-octanoyl-L-lysine + Acyl-carrier protein (R12428, EC 2.3.1.181). Catalysed by lipoyl(octanoyl) transferase: 117627286; lipoyl(octanoyl) transferase 2: 117631512, 117632550.
4. [Glycine cleavage system H]-N6-octanoyl-L-lysine => Dihydrolipoylprotein. [Glycine cleavage system H]-N6-octanoyl-L-lysine + [Fe-S] cluster scaffold protein carrying a [4Fe-4S]2+ cluster + 2 S-Adenosyl-L-methionine + 2 Reduced [2Fe-2S] ferredoxin + 8 H+ <=> Dihydrolipoylprotein + [Fe-S] cluster scaffold protein + 2 Hydrogen sulfide + 4 Fe2+ + 2 L-Methionine + 2 5'-Deoxyadenosine + 2 Oxidized [2Fe-2S] ferredoxin (R12424, EC 2.8.1.8). Catalysed by lipoyl synthase: 117615618, 117622947.

Glycine cleavage system (module M00621, complete in this genome):
1. Glycine + Lipoylprotein <=> [Protein]-S8-aminomethyldihydrolipoyllysine + CO2 (R03425, EC 1.4.4.2). Catalysed by glycine cleavage system P protein (glycine dehydrogenase): 117623292.
2. [Protein]-S8-aminomethyldihydrolipoyllysine + Tetrahydrofolate <=> Dihydrolipoylprotein + 5,10-Methylenetetrahydrofolate + Ammonia (R04125, EC 2.1.2.10). Catalysed by glycine cleavage system T protein (aminomethyltransferase): 117624404.
3. Dihydrolipoylprotein <=> Lipoylprotein. Dihydrolipoylprotein + NAD+ <=> Lipoylprotein + NADH + H+ (R03815, EC 1.8.1.4). Catalysed by dihydrolipoyl dehydrogenase: 117616079, 117630502.
4. From the substrate of step 2: Glycine + Tetrahydrofolate => Ammonia + 5,10-Methylenetetrahydrofolate. Glycine + Tetrahydrofolate + NAD+ <=> 5,10-Methylenetetrahydrofolate + Ammonia + CO2 + NADH + H+ (R01221, EC 1.4.1.27). Catalysed by glycine cleavage system P protein (glycine dehydrogenase): 117623292; dihydrolipoyl dehydrogenase: 117616079, 117630502; glycine cleavage system T protein (aminomethyltransferase): 117624404; glycine cleavage system H protein: 117626390, 117626766, 117627846.

Further reactions:
- Links Enzyme N6-(dihydrolipoyl)lysine + 2-Methylpropanoyl-CoA and [Dihydrolipoyllysine-residue (2-methylpropanoyl)transferase] S-(2-methylpropanoyl)dihydrolipoyllysine. 2-Methylpropanoyl-CoA + Enzyme N6-(dihydrolipoyl)lysine <=> CoA + [Dihydrolipoyllysine-residue (2-methylpropanoyl)transferase] S-(2-methylpropanoyl)dihydrolipoyllysine (R02662, EC 2.3.1.168). Catalysed by 2-oxoisovalerate dehydrogenase E2 component (dihydrolipoyl transacylase): 117616757.
- Links Enzyme N6-(dihydrolipoyl)lysine + (S)-2-Methylbutanoyl-CoA and [Dihydrolipoyllysine-residue (2-methylpropanoyl)transferase] S-(2-methylbutanoyl)dihydrolipoyllysine. (S)-2-Methylbutanoyl-CoA + Enzyme N6-(dihydrolipoyl)lysine <=> CoA + [Dihydrolipoyllysine-residue (2-methylpropanoyl)transferase] S-(2-methylbutanoyl)dihydrolipoyllysine (R03174, EC 2.3.1.168). Catalysed by 2-oxoisovalerate dehydrogenase E2 component (dihydrolipoyl transacylase): 117616757.
- Links Enzyme N6-(dihydrolipoyl)lysine + 3-Methylbutanoyl-CoA and [Dihydrolipoyllysine-residue (2-methylpropanoyl)transferase] S-(3-methylbutanoyl)dihydrolipoyllysine. 3-Methylbutanoyl-CoA + Enzyme N6-(dihydrolipoyl)lysine <=> CoA + [Dihydrolipoyllysine-residue (2-methylpropanoyl)transferase] S-(3-methylbutanoyl)dihydrolipoyllysine (R04097, EC 2.3.1.168). Catalysed by 2-oxoisovalerate dehydrogenase E2 component (dihydrolipoyl transacylase): 117616757.
- 2-Oxoglutarate + Thiamin diphosphate => 3-Carboxy-1-hydroxypropyl-ThPP. 2-Oxoglutarate + Thiamin diphosphate <=> 3-Carboxy-1-hydroxypropyl-ThPP + CO2 (R00621, EC 1.2.4.2). Catalysed by 2-oxoglutarate dehydrogenase E1 component: 117617683, 117618604.
- 3-Carboxy-1-hydroxypropyl-ThPP + Enzyme N6-(lipoyl)lysine <=> [Dihydrolipoyllysine-residue succinyltransferase] S-succinyldihydrolipoyllysine + Thiamin diphosphate (R03316, EC 1.2.4.2). Catalysed by 2-oxoglutarate dehydrogenase E1 component: 117617683, 117618604.
- Links Thiamin diphosphate + 3-Methyl-2-oxobutanoic acid and 2-Methyl-1-hydroxypropyl-ThPP. 3-Methyl-2-oxobutanoic acid + Thiamin diphosphate <=> 2-Methyl-1-hydroxypropyl-ThPP + CO2 (R07599, EC 1.2.4.4). Catalysed by 2-oxoisovalerate dehydrogenase E1 component subunit alpha: 117624094; 2-oxoisovalerate dehydrogenase E1 component subunit beta: 117630026.
- Links 2-Methyl-1-hydroxypropyl-ThPP + Enzyme N6-(lipoyl)lysine and Thiamin diphosphate + [Dihydrolipoyllysine-residue (2-methylpropanoyl)transferase] S-(2-methylpropanoyl)dihydrolipoyllysine. 2-Methyl-1-hydroxypropyl-ThPP + Enzyme N6-(lipoyl)lysine <=> [Dihydrolipoyllysine-residue (2-methylpropanoyl)transferase] S-(2-methylpropanoyl)dihydrolipoyllysine + Thiamin diphosphate (R07600, EC 1.2.4.4). Catalysed by 2-oxoisovalerate dehydrogenase E1 component subunit alpha: 117624094; 2-oxoisovalerate dehydrogenase E1 component subunit beta: 117630026.
- Links Thiamin diphosphate + 4-Methyl-2-oxopentanoate and 3-Methyl-1-hydroxybutyl-ThPP. 4-Methyl-2-oxopentanoate + Thiamin diphosphate <=> 3-Methyl-1-hydroxybutyl-ThPP + CO2 (R07601, EC 1.2.4.4). Catalysed by 2-oxoisovalerate dehydrogenase E1 component subunit alpha: 117624094; 2-oxoisovalerate dehydrogenase E1 component subunit beta: 117630026.
- Links 3-Methyl-1-hydroxybutyl-ThPP + Enzyme N6-(lipoyl)lysine and Thiamin diphosphate + [Dihydrolipoyllysine-residue (2-methylpropanoyl)transferase] S-(3-methylbutanoyl)dihydrolipoyllysine. 3-Methyl-1-hydroxybutyl-ThPP + Enzyme N6-(lipoyl)lysine <=> [Dihydrolipoyllysine-residue (2-methylpropanoyl)transferase] S-(3-methylbutanoyl)dihydrolipoyllysine + Thiamin diphosphate (R07602, EC 1.2.4.4). Catalysed by 2-oxoisovalerate dehydrogenase E1 component subunit alpha: 117624094; 2-oxoisovalerate dehydrogenase E1 component subunit beta: 117630026.
- Links Thiamin diphosphate + (S)-3-Methyl-2-oxopentanoic acid and 2-Methyl-1-hydroxybutyl-ThPP. (S)-3-Methyl-2-oxopentanoic acid + Thiamin diphosphate <=> 2-Methyl-1-hydroxybutyl-ThPP + CO2 (R07603, EC 1.2.4.4). Catalysed by 2-oxoisovalerate dehydrogenase E1 component subunit alpha: 117624094; 2-oxoisovalerate dehydrogenase E1 component subunit beta: 117630026.
- Links 2-Methyl-1-hydroxybutyl-ThPP + Enzyme N6-(lipoyl)lysine and Thiamin diphosphate + [Dihydrolipoyllysine-residue (2-methylpropanoyl)transferase] S-(2-methylbutanoyl)dihydrolipoyllysine. 2-Methyl-1-hydroxybutyl-ThPP + Enzyme N6-(lipoyl)lysine <=> [Dihydrolipoyllysine-residue (2-methylpropanoyl)transferase] S-(2-methylbutanoyl)dihydrolipoyllysine + Thiamin diphosphate (R07604, EC 1.2.4.4). Catalysed by 2-oxoisovalerate dehydrogenase E1 component subunit alpha: 117624094; 2-oxoisovalerate dehydrogenase E1 component subunit beta: 117630026.
- [Dihydrolipoyllysine-residue succinyltransferase] S-glutaryldihydrolipoyllysine => Enzyme N6-(dihydrolipoyl)lysine + Glutaryl-CoA. Glutaryl-CoA + Enzyme N6-(dihydrolipoyl)lysine <=> CoA + [Dihydrolipoyllysine-residue succinyltransferase] S-glutaryldihydrolipoyllysine (R02571, EC 2.3.1.61). Catalysed by 2-oxoglutarate dehydrogenase E2 component (dihydrolipoamide succinyltransferase): 117621556, 117625030.
- [Dihydrolipoyllysine-residue succinyltransferase] S-succinyldihydrolipoyllysine => Succinyl-CoA + Enzyme N6-(dihydrolipoyl)lysine. Succinyl-CoA + Enzyme N6-(dihydrolipoyl)lysine <=> CoA + [Dihydrolipoyllysine-residue succinyltransferase] S-succinyldihydrolipoyllysine (R02570, EC 2.3.1.61). Catalysed by 2-oxoglutarate dehydrogenase E2 component (dihydrolipoamide succinyltransferase): 117621556, 117625030.

Modules complete in this genome:
- Glycine cleavage system (M00621)
- Pyruvate oxidation, pyruvate => acetyl-CoA (M00307)
- Lipoic acid biosynthesis, plants and bacteria, octanoyl-ACP => dihydrolipoyl-E2/H (M00881)
- Lipoic acid biosynthesis, eukaryotes, octanoyl-ACP => dihydrolipoyl-H (M00882)
